Organism: Oryza sativa ssp. indica
Source: MapMan bin assignment (PLAZA 5.0)

Genes assigned to this bin (2):
- OsR498G0407425900.01
- OsR498G0100325200.01

MapMan bin: RNA processing > RNA modification > tRNA methylation > tRNA uridine-methyltransferase (TRM2)
Identifier: 16.5.7.7
Parent bin: RNA processing > RNA modification > tRNA methylation
